Tricarboxylic acid cycle in Pandoraea pneumonica

Class: Carbohydrate metabolism. Proteins placed by automatic annotation (unreviewed entries).

Sub-pathway: succinate from succinyl-CoA (ligase route)
Step 1 of 1: succinate--CoA ligase (ADP-forming) (EC 6.2.1.5); succinate--CoA ligase (GDP-forming) (EC 6.2.1.4). Genes: sucC (PPN31114_03728, A0A5E4X7N4), sucD (PPN31114_03727, A0A5E4X7S5)
  succinate + ATP + CoA = succinyl-CoA + ADP + phosphate [RHEA:17661]
  GTP + succinate + CoA = succinyl-CoA + GDP + phosphate [RHEA:22120]

Sub-pathway: fumarate from succinate (eukaryal route)
Step 1 of 1: succinate dehydrogenase (EC 1.3.5.1). Genes: sdhA_2 (PPN31114_01433, A0A5E4TF82)
  a quinone + succinate = fumarate + a quinol [RHEA:40523]

Sub-pathway: (S)-malate from fumarate
Step 1 of 1: fumarate hydratase (EC 4.2.1.2). Genes: fumC (PPN31114_02072, A0A5E4UME1)
  (S)-malate = fumarate + H2O [RHEA:12460]

Sub-pathway: oxaloacetate from (S)-malate (quinone route)
Step 1 of 1: malate dehydrogenase (quinone) (EC 1.1.5.4). Genes: mqo (PPN31114_00847, A0A5E4SK39)
  (S)-malate + a quinone = a quinol + oxaloacetate [RHEA:46012]

Sub-pathway: isocitrate from oxaloacetate
Step 1 of 2: citrate synthase (unknown stereospecificity) (EC 2.3.3.16); citrate (Si)-synthase (EC 2.3.3.1). Genes: PPN31114_01430 (A0A5E4TJ22)
  oxaloacetate + acetyl-CoA + H2O = citrate + CoA + H(+) [RHEA:16845]
Step 1 of 2: citrate synthase (unknown stereospecificity) (EC 2.3.3.16); citrate (Si)-synthase (EC 2.3.3.1); 2-methylcitrate synthase (EC 2.3.3.5). Genes: PPN31114_04041 (A0A5E4XQK1)
  oxaloacetate + acetyl-CoA + H2O = citrate + CoA + H(+) [RHEA:16845]
  propanoyl-CoA + oxaloacetate + H2O = (2S,3S)-2-methylcitrate + CoA + H(+) [RHEA:23780]
Step 2 of 2: aconitate hydratase (EC 4.2.1.3). Genes: PPN31114_00598 (A0A5E4S8C0)
  citrate = D-threo-isocitrate [RHEA:10336]
Step 2 of 2: aconitate hydratase (EC 4.2.1.3); 2-methylisocitrate dehydratase (EC 4.2.1.99). Genes: acnA (PPN31114_01439, A0A5E4TJJ3), PPN31114_03998 (A0A5E4XN43)
  citrate = D-threo-isocitrate [RHEA:10336]
  (2S,3R)-3-hydroxybutane-1,2,3-tricarboxylate = 2-methyl-cis-aconitate + H2O [RHEA:17941]

Not placed at a step:
Other members. Genes: PPN31114_00917 (A0A5E4SR53), PPN31114_01434 (A0A5E4TJG3), citZ_1 (PPN31114_04929, A0A5E4Z026)
